Organism: Mizugakiibacter sediminis. Proteins placed by automatic annotation (unreviewed entries).

Sub-pathway: L-glutamate from L-proline
Step 2 of 2: L-glutamate gamma-semialdehyde dehydrogenase (EC 1.2.1.88); proline dehydrogenase (EC 1.5.5.2). Genes: MBSD_n0619 (A0A0K8QK61)
  L-glutamate 5-semialdehyde + NAD(+) + H2O = L-glutamate + NADH + 2 H(+) [RHEA:30235]
  L-proline + a quinone = (S)-1-pyrroline-5-carboxylate + a quinol + H(+) [RHEA:23784]

Pathway: L-proline degradation into L-glutamate (amino-acid degradation) in Mizugakiibacter sediminis.
